L-threonine degradation via oxydo-reductase pathway in Tindallia californiensis

Class: Amino-acid degradation. Proteins placed by automatic annotation (unreviewed entries).

Sub-pathway: glycine from L-threonine
Step 1 of 2: L-threonine 3-dehydrogenase (EC 1.1.1.103). Genes: tdh (SAMN05192546_10932, A0A1H3QEM5)
  L-threonine + NAD(+) = (2S)-2-amino-3-oxobutanoate + NADH + H(+) [RHEA:13161]
Step 2 of 2: glycine C-acetyltransferase (EC 2.3.1.29). Genes: kbl (SAMN05192546_10931, A0A1H3QG71)
  glycine + acetyl-CoA = (2S)-2-amino-3-oxobutanoate + CoA [RHEA:20736]
